L-homocysteine biosynthesis in Schistosoma mattheei

Class: Amino-acid biosynthesis. Proteins placed by automatic annotation (unreviewed entries).

Sub-pathway: L-homocysteine from S-adenosyl-L-homocysteine
Step 1 of 1: adenosylhomocysteinase (EC 3.13.2.1). Genes: SMTD_LOCUS14440 (A0A183PJA4)
  S-adenosyl-L-homocysteine + H2O = L-homocysteine + adenosine [RHEA:21708]
